One subsystem of AGORA2 Akkermansia muciniphila YL44, a genome-scale metabolic model of Akkermansia muciniphila YL44, version 2.01: 4 reactions and 4 genes.

reaction | equation | compartment | EC | gene rule | PMID
glutamate-1-semialdehyde aminotransferase | L-Glutamate 1-semialdehyde ⇌ 5-Amino-4-oxopentanoate | cytosol | 5.4.3.8 | Akkermansia_muciniphila_YL44__.RAST.CDS.2071 | -
Porphobilinogen Synthase | 2 5-Amino-4-oxopentanoate → 2 Water + proton + Porphobilinogen | cytosol | 4.2.1.24 | Akkermansia_muciniphila_YL44__.RAST.CDS.1008 | -
Hydroxymethylbilane Synthase | Water + 4 Porphobilinogen → Hydroxymethylbilane + 4 Ammonium | cytosol | 2.5.1.61, 4.3.1.8 | Akkermansia_muciniphila_YL44__.RAST.CDS.1704 | -
Uroporphyrinogen-Iii Synthase | Hydroxymethylbilane → Water + Uroporphyrinogen III | cytosol | 4.2.1.75 | Akkermansia_muciniphila_YL44__.RAST.CDS.6 | -

Subsystem: Heme synthesis